Organism: Sanguibacter keddieii DSM 10542, genome GCF_000024925.1 (Actinomycetota); 8 of 12 orthologous groups of one pathway present.

- ribA, GTP cyclohydrolase II (COG0807; EC 3.5.4.25): SKED_RS08900 (WP_012866811.1, 464 aa)
- ArfB, 2-amino-5-formylamino-6-ribosylaminopyrimidin-4-one 5'-monophosphate deformylase (COG1402; EC 3.5.1.102): SKED_RS08485 (WP_012866727.1, 266 aa)
- RibD1, Diaminohydroxyphosphoribosylaminopyrimidine deaminase (COG0117; EC 3.5.4.26): SKED_RS08890 (WP_081448073.1, 367 aa), SKED_RS17805 (WP_012868578.1, 372 aa)
- RibD2, 5-amino-6-(5-phosphoribosylamino)uracil reductase (COG1985; EC 1.1.1.193): SKED_RS08130 (WP_245534620.1, 299 aa), SKED_RS08890 (WP_081448073.1, 367 aa), SKED_RS17805 (WP_012868578.1, 372 aa)
- RibB, 3,4-dihydroxy-2-butanone 4-phosphate synthase (COG0108; EC 4.1.99.12): SKED_RS08900 (WP_012866811.1, 464 aa)
- RibE, 6,7-dimethyl-8-ribityllumazine synthase (COG0054; EC 2.5.1.78): SKED_RS08905 (WP_012866812.1, 155 aa)
- RibC, Riboflavin synthase (COG0307; EC 2.5.1.9): SKED_RS08895 (WP_012866810.1, 200 aa)
- RibF1, FAD synthase (COG0196; EC 2.7.7.2): SKED_RS11495 (WP_012867326.1, 329 aa)
Not found in this genome: gch3 (COG2429), RibCA (COG1731), RifK (COG1339), RibL (COG0615)

Pathway or system: Riboflavin/FAD biosynthesis.
